Polyketide sugar unit biosynthesis - Acidiphilium cryptum
KEGG pathway acr00523
Organism: Acidiphilium cryptum (Prokaryotes > Bacteria > Alphaproteobacteria > Acidiphilium)
Derived from the reference map by orthology, which does not show that the pathway is active here.
Class: Metabolism > Metabolism of terpenoids and polyketides

dTDP-L-Rha biosynthesis, Glc-1P => dTDP-L-Rha (module M00793, complete in this genome):
1) D-Glucose 1-phosphate => dTDP-glucose. dTTP + D-Glucose 1-phosphate <=> Diphosphate + dTDP-glucose (R02328, EC 2.7.7.24). Catalysed by glucose-1-phosphate thymidylyltransferase: Acry_1215, Acry_0613.
2) dTDP-glucose => dTDP-4-oxo-6-deoxy-D-glucose. dTDP-glucose <=> dTDP-4-oxo-6-deoxy-D-glucose + H2O (R06513, EC 4.2.1.46). Catalysed by dTDP-glucose 4,6-dehydratase: Acry_0614, Acry_1214.
3) dTDP-4-oxo-6-deoxy-D-glucose <=> dTDP-4-dehydro-beta-L-rhamnose (R06514, EC 5.1.3.13). Catalysed by dTDP-4-dehydrorhamnose 3,5-epimerase: Acry_1216, Acry_0593, Acry_0612.
4) dTDP-4-dehydro-beta-L-rhamnose => dTDP-L-rhamnose. dTDP-L-rhamnose + NADP+ <=> dTDP-4-dehydro-beta-L-rhamnose + NADPH + H+ (R02777, EC 1.1.1.133). Catalysed by dTDP-4-dehydrorhamnose reductase: Acry_1217, Acry_0611.

Compounds on the reference map, across all species:
D-Glucose 1-phosphate; dTDP-4-dehydro-beta-L-rhamnose; dTDP-glucose; dTDP-6-deoxy-beta-L-talose; dTDP-L-rhamnose; dTDP-4-amino-4,6-dideoxy-D-glucose; dTDP-D-glucuronate; dTDP-3,4-dioxo-2,6-dideoxy-D-glucose; dTDP-D-fucose; dTDP-4-dimethylamino-4,6-dideoxy-5-C-methyl-D-allose; dTDP-4-oxo-5-C-methyl-L-rhamnose; dTDP-4-amino-4,6-dideoxy-5-C-methyl-D-allose; dTDP-4-oxo-6-deoxy-D-glucose; dTDP-3-oxo-6-deoxy-D-glucose; dTDP-3-oxo-4,6-dideoxy-D-glucose; dTDP-3-amino-3,4,6-trideoxy-D-glucose; dTDP-D-desosamine; dTDP-6-deoxy-D-allose; dTDP-3-methyl-4-oxo-2,6-dideoxy-L-allose; dTDP-L-mycarose; Maltol; dTDP-L-megosamine; dTDP-L-olivose; dTDP-L-oleandrose; dTDP-4-oxo-2,6-dideoxy-D-glucose; dTDP-3-amino-3,6-dideoxy-D-glucose; dTDP-4-oxo-6-deoxy-D-allose; dTDP-4-oxo-2,6-dideoxy-L-mannose; dTDP-4-oxo-2,6-dideoxy-D-allose; dTDP-D-mycaminose; dTDP-3-amino-2,3,6-trideoxy-4-keto-D-glucose; dTDP-5-dimethyl-L-lyxose; dTDP-3-oxo-2,6-dideoxy-D-glucose; dTDP-2,6-dideoxy-D-kanosamine; dTDP-D-angolosamine; dTDP-4-oxo-2,3,6-trideoxy-D-glucose; dTDP-4-amino-2,3,4,6-tetradeoxy-D-glucose; dTDP-D-forosamine; dTDP-3-methyl-4-oxo-2,6-dideoxy-D-glucose; dTDP-3-amino-3,6-dideoxy-alpha-D-galactopyranose; dTDP-3-dimethylamino-3,6-dideoxy-alpha-D-galactopyranose; dTDP-3-dehydro-6-deoxy-alpha-D-galactopyranose; dTDP-3-acetamido-3,6-dideoxy-alpha-D-galactopyranose; dTDP-alpha-D-fucofuranose; dTDP-3-O-methyl-4-oxo-2,6-dideoxy-L-mannose; dTDP-3-N,N-dimethylamino-2,3,6-trideoxy-4-keto-D-glucose; dTDP-3-N,N-dimethylamino-4-oxo-2,3,6-trideoxy-L-allose; dTDP-4-hydroxyamino-4,6-dideoxy-alpha-D-glucose; dTDP-4-deoxy-4-thio-alpha-D-digitoxose; dTDP-3-O-methyl-beta-L-rhamnose; dTDP-4-oxo-alpha-D-xylose; dTDP-4-oxo-2-deoxy-alpha-D-pentos-2-ene; dTDP-4-oxo-2-deoxy-beta-L-xylose; dTDP-4-amino-2,4-dideoxy-beta-L-xylose; dTDP-4-methylamino-2,4-dideoxy-beta-L-xylose; dTDP-4-ethylamino-3-O-methyl-2,4-dideoxy-L-threo-pentopyranose; dTDP-3-methyl-4-oxo-alpha-D-ribopyranose; dTDP-madurosamine

Modules complete in this genome:
dTDP-L-Rha biosynthesis, Glc-1P => dTDP-L-Rha (M00793)

Related pathways:
Novobiocin biosynthesis; Amino sugar and nucleotide sugar metabolism; Streptomycin biosynthesis
